# Brucella melitensis 16M

Carbohydrate-active enzymes of this genome, by CAZy family (locus or protein name [GenBank protein]).
Taxonomy ID: 224914
Lineage: cellular organisms; Bacteria; Proteobacteria; Alphaproteobacteria; Rhizobiales; Brucellaceae; Brucella; Brucella melitensis; Brucella melitensis bv. 1
Glycoside Hydrolases (GH) in 20 proteins; GlycosylTransferases (GT) in 29 proteins; Carbohydrate Esterases (CE) in 6 proteins

GH3
  BMEI1087 [NP_540004.1]
GH23
  BMEI0500 [NP_539417.1]
  BMEI0566 (possible fragment) [NP_539483.1]
  BMEI0785 [AAL51966.1]
  BMEI1302 [NP_540219.1]
  BMEI1878 [NP_540795.1]
  BMEII0025 [AAL53266.1]
  BMEII0157 [AAL53398.1]
GH25
  BMEI0562 [AAL51743.1]
  BMEII0782 [AAL54024.1]
GH26
  BMEII0724 (probable fragment) [AAL53966.1]
GH73
  BMEI1692 [NP_540609.1]
GH94+GT84
  BMEI1837 [AAL53018.1]
GH102
  BMEI2052 [AAL53233.1]
GH103
  BMEI0223 [AAL51405.1]
  BMEI0561 [AAL51742.1]
  BMEI1911 [AAL53092.1]
  BMEII0024 [AAL53265.1]
GH108
  BMEI0995 [AAL52176.1]
  BMEI1110 [AAL52291.1]
GT2
  BMEI1037 [NP_539954.1]
  BMEI1626 [NP_540543.1]
  BMEII0728 (fragment) [AAL53970.1]
  BMEII0837 Bme29 [AAL27678.1]
  BMEII0840 Bme1 [AAL54082.1]
  BMEII1101 [AAL54343.1]
  BMEII1128 [AAL54370.1]
GT4
  BMEI0509 [NP_539426.1]
  BMEI0997 [NP_539914.1]
  BMEI0998 (WboA) [AAL40898.1]
  BMEI1393 [NP_540310.1]
  BMEI1404 WbkA [AAC98618.1]
  BMEII0835 Bme27 [AAL27676.1]
  BMEII0845 bme6 [AAL54087.1]
  BMEII0846 bme7 [AAD43837.1]
  BMEII0847 [AAL54089.1]
GT19
  BMEI0835 [NP_539752.1]
GT25
  BMEI0418 [NP_539335.1]
  BMEI1326 [NP_540243.1]
  BMEI1602 [NP_540519.1]
GT26
  BMEII1130 [AAL54372.1]
GT28
  BMEI0579 [NP_539496.1]
GT30
  BMEII1029 [AAL54271.1]
GT51
  BMEI0271 [NP_539189.1]
  BMEI1055 [NP_539972.1]
  BMEI1351 [NP_540268.1]
  BMEI1831 [NP_540748.1]
GT83
  BMEII1099 [AAL54341.1]
CE4
  BMEI1435 [AAL52616.1]
  BMEI1577 [AAL52758.1]
  BMEI1603 [NP_540520.1]
CE9
  BMEII0385 [AAL53627.1]
CE11
  BMEI0586 [NP_539503.1]
CEnc
  BMEI1822 [NP_540739.1]